# Fanconi anemia pathway - Halobellus limi
KEGG pathway hlm03460
Organism: Halobellus limi (Prokaryotes > Archaea > Methanobacteriota > Halobellus)
Genes are placed on KEGG's reference pathway by orthology. The organism may not use every step.
Class: Genetic Information Processing > Replication and repair

The Fanconi anemia pathway is required for the efficient repair of damaged DNA, especially interstrand cross-links (ICLs). DNA ICL is directly recognized by FANCM and associated proteins, that recruit the FA core complex. The FA core complex monoubiquitinates FANCD2 and FANCI. The monoubiquitinated FANCD2/FANCI becomes an active form and interacts with a series of DNA repair proteins and facilitates downstream repair pathways. Fanconi anemia is caused by mutations in one of at least 13 FA genes and is characterized by congenital growth abnormalities, bone marrow failure and cancer predisposition.

Genes:
  DV707_13580: single-stranded DNA binding protein [K07466]
  DV707_10830: hypothetical protein [K10848; EC 3.1.-.-]
